Organism: Actinokineospora auranticolor. Proteins placed by automatic annotation (unreviewed entries).

Other members. Genes: prcA (CLV40_101218, A0A2S6H0K7), prcB (CLV40_101217, A0A2S6H0R8), pafA (CLV40_101222, A0A2S6H0T1), pup (CLV40_101216, A0A2S6H0U2)

Pathway: proteasomal Pup-dependent pathway (protein degradation) in Actinokineospora auranticolor.
